Malonyl-CoA biosynthesis in Anaerotignum lactatifermentans DSM 14214

Class: Lipid metabolism. Proteins placed by automatic annotation (unreviewed entries).

Sub-pathway: malonyl-CoA from acetyl-CoA
Step 1 of 1: acetyl-CoA carboxytransferase (EC 2.1.3.15). Genes: accA (SAMN02745138_01392, A0A1M6QSS3), accD (SAMN02745138_01393, A0A1M6QTH9)
  N(6)-carboxybiotinyl-L-lysyl-[protein] + acetyl-CoA = N(6)-biotinyl-L-lysyl-[protein] + malonyl-CoA [RHEA:54728]
